Organism: Desulfitobacterium chlororespirans DSM 11544. Proteins placed by automatic annotation (unreviewed entries).

Member: UDP-N-acetylglucosamine diphosphorylase (EC 2.7.7.23); glucosamine-1-phosphate N-acetyltransferase (EC 2.3.1.157). Genes: glmU (SAMN02745215_02068, A0A1M7TI37)
  N-acetyl-alpha-D-glucosamine 1-phosphate + UTP + H(+) = UDP-N-acetyl-alpha-D-glucosamine + diphosphate [RHEA:13509]
  alpha-D-glucosamine 1-phosphate + acetyl-CoA = N-acetyl-alpha-D-glucosamine 1-phosphate + CoA + H(+) [RHEA:13725]

Pathway: LPS lipid A biosynthesis (bacterial outer membrane biogenesis) in Desulfitobacterium chlororespirans DSM 11544.
